A KEGG organism pathway
Organism: Actinomycetospora sp. NBC_00405 (Prokaryotes > Bacteria > Actinomycetota > Actinomycetospora)
Derived from the reference map by orthology, which does not show that the pathway is active here.

[Reactions]
* 3-Cresol => 2,3-Dihydroxytoluene. 3-Cresol + Oxygen + NADPH + H+ <=> 2,3-Dihydroxytoluene + NADP+ + H2O (R03566, EC 1.14.13.7). Catalysed by phenol 2-monooxygenase (NADPH): OG774_13800.
* 4-Methylcatechol => 3-Methyl-cis,cis-hexadienedioate. 4-Methylcatechol + Oxygen <=> 3-Methyl-cis,cis-hexadienedioate (R05299, EC 1.13.11.1). Catalysed by catechol 1,2-dioxygenase: OG774_03985, OG774_17390.
* 3-Chloro-2-methyldienelactone => 3-Chloro-2-methylmaleylacetate. 3-Chloro-2-methyldienelactone + H2O <=> 3-Chloro-2-methylmaleylacetate (R09220, EC 3.1.1.45). Catalysed by carboxymethylenebutenolidase: OG774_00050, OG774_09080, OG774_09730, OG774_16870, OG774_19130, OG774_27365.
* 2-Chloro-5-methyl-cis-dienelactone => 2-Chloro-5-methylmaleylacetate. 2-Chloro-5-methyl-cis-dienelactone + H2O <=> 2-Chloro-5-methylmaleylacetate (R09222, EC 3.1.1.45). Catalysed by carboxymethylenebutenolidase: OG774_00050, OG774_09080, OG774_09730, OG774_16870, OG774_19130, OG774_27365.
* 2-Chloro-5-methylmaleylacetate => 5-Methylmaleylacetate. 2-Chloro-5-methylmaleylacetate + NADH + H+ <=> 5-Methylmaleylacetate + NAD+ + Hydrochloric acid (R09223, EC 1.3.1.32). Catalysed by maleylacetate reductase: OG774_24990.
* 5-Methylmaleylacetate => 2-Methyl-3-oxoadipate. 5-Methylmaleylacetate + NADH + H+ <=> 2-Methyl-3-oxoadipate + NAD+ (R09224, EC 1.3.1.32). Catalysed by maleylacetate reductase: OG774_24990.

Name of this pathway: Toluene degradation - Actinomycetospora sp. NBC_00405
KEGG pathway acty00623
Class: Metabolism > Xenobiotics biodegradation and metabolism
